Organism: Selaginella moellendorffii
Source: MapMan bin assignment (PLAZA 5.0)

Genes assigned to this bin (1):
- SMO201G0029

MapMan bin: Photosynthesis > photophosphorylation > photosystem II > photosynthetic acclimation > regulatory phosphorylation > phosphatase (PPH1/TAP38)
Identifier: 1.1.1.5.1.3
Parent bin: Photosynthesis > photophosphorylation > photosystem II > photosynthetic acclimation > regulatory phosphorylation
